L-phenylalanine degradation in Jacana jacana

Class: Amino-acid degradation. Proteins placed by automatic annotation (unreviewed entries).

Sub-pathway: acetoacetate and fumarate from L-phenylalanine
Step 1 of 6: phenylalanine 4-monooxygenase (EC 1.14.16.1). Genes: Pah (JACJAC_R09296, A0A7L2YCH2)
  (6R)-L-erythro-5,6,7,8-tetrahydrobiopterin + L-phenylalanine + O2 = (4aS,6R)-4a-hydroxy-L-erythro-5,6,7,8-tetrahydrobiopterin + L-tyrosine [RHEA:20273]
Step 2 of 6: tyrosine transaminase (EC 2.6.1.5); aromatic-amino-acid transaminase (EC 2.6.1.57). Genes: Tat (JACJAC_R11099, A0A7L2YJH1)
  L-tyrosine + 2-oxoglutarate = 3-(4-hydroxyphenyl)pyruvate + L-glutamate [RHEA:15093]
Step 4 of 6: homogentisate 1,2-dioxygenase (EC 1.13.11.5). Genes: Hgd (JACJAC_R13046, A0A7L2YA65)
  homogentisate + O2 = 4-maleylacetoacetate + H(+) [RHEA:15449]
Step 5 of 6: maleylacetoacetate isomerase (EC 5.2.1.2); glutathione transferase (EC 2.5.1.18). Genes: Gstz1 (JACJAC_R04693, A0A7L2YT37)
  4-maleylacetoacetate = 4-fumarylacetoacetate [RHEA:14817]
  RX + glutathione = an S-substituted glutathione + a halide anion + H(+) [RHEA:16437]
Step 6 of 6: fumarylacetoacetase (EC 3.7.1.2). Genes: Fah (JACJAC_R09916, A0A7L2Z451)
  4-fumarylacetoacetate + H2O = acetoacetate + fumarate + H(+) [RHEA:10244]
